Organism: Catellatospora bangladeshensis. Proteins placed by automatic annotation (unreviewed entries).

Sub-pathway: L-tryptophan from chorismate
Step 1 of 5: anthranilate synthase (EC 4.1.3.27). Genes: trpE (Cba03nite_04540, A0A8J3NF69)
  chorismate + L-glutamine = anthranilate + pyruvate + L-glutamate + H(+) [RHEA:21732]
Step 2 of 5: anthranilate phosphoribosyltransferase (EC 2.4.2.18). Genes: trpD1 (Cba03nite_02950, A0A8J3JE15)
  N-(5-phospho-beta-D-ribosyl)anthranilate + diphosphate = 5-phospho-alpha-D-ribose 1-diphosphate + anthranilate [RHEA:11768]
Step 3 of 5: phosphoribosylanthranilate isomerase (EC 5.3.1.24). Genes: trpF (Cba03nite_20130, A0A8J3JNZ8)
  N-(5-phospho-beta-D-ribosyl)anthranilate = 1-(2-carboxyphenylamino)-1-deoxy-D-ribulose 5-phosphate [RHEA:21540]
Step 4 of 5: indole-3-glycerol-phosphate synthase (EC 4.1.1.48). Genes: trpC (Cba03nite_04570, A0A8J3NGU5)
  1-(2-carboxyphenylamino)-1-deoxy-D-ribulose 5-phosphate + H(+) = (1S,2R)-1-C-(indol-3-yl)glycerol 3-phosphate + CO2 + H2O [RHEA:23476]
Step 5 of 5: tryptophan synthase (EC 4.2.1.20). Genes: trpB_1 (Cba03nite_04580, A0A8J3JAE8), trpA_1 (Cba03nite_04590, A0A8J3JHK1), trpA_2 (Cba03nite_35220, A0A8J3JNX6), trpB_2 (Cba03nite_35230, A0A8J3JQU9)
  (1S,2R)-1-C-(indol-3-yl)glycerol 3-phosphate + L-serine = D-glyceraldehyde 3-phosphate + L-tryptophan + H2O [RHEA:10532]

Pathway: L-tryptophan biosynthesis (amino-acid biosynthesis) in Catellatospora bangladeshensis.
